AMP biosynthesis via de novo pathway in Rouxiella aceris

Class: Purine metabolism. Proteins placed by automatic annotation (unreviewed entries).

Sub-pathway: AMP from IMP
Step 1 of 2: adenylosuccinate synthase (EC 6.3.4.4). Genes: purA (GW590_03220, A0A848MCA6)
  IMP + L-aspartate + GTP = N(6)-(1,2-dicarboxyethyl)-AMP + GDP + phosphate + 2 H(+) [RHEA:15753]
Step 2 of 2: adenylosuccinate lyase (EC 4.3.2.2). Genes: purB (GW590_08705, A0A848ML60)
  (2S)-2-[5-amino-1-(5-phospho-beta-D-ribosyl)imidazole-4-carboxamido]succinate = 5-amino-1-(5-phospho-beta-D-ribosyl)imidazole-4-carboxamide + fumarate [RHEA:23920]
  N(6)-(1,2-dicarboxyethyl)-AMP = fumarate + AMP [RHEA:16853]

Not placed at a step:
Other members. Genes: GW590_20885 (A0A848MQG2)
